Protoporphyrin-IX biosynthesis in Nocardia flavorosea

Class: Porphyrin-containing compound metabolism. Proteins placed by automatic annotation (unreviewed entries).

Sub-pathway: 5-aminolevulinate from L-glutamyl-tRNA(Glu)
Step 1 of 2: glutamyl-tRNA reductase (EC 1.2.1.70). Genes: hemA (HGA15_10520, A0A846YBX4)
  (S)-4-amino-5-oxopentanoate + tRNA(Glu) + NADP(+) = L-glutamyl-tRNA(Glu) + NADPH + H(+) [RHEA:12344]
Step 2 of 2: glutamate-1-semialdehyde 2,1-aminomutase (EC 5.4.3.8). Genes: hemL (HGA15_10565, A0A846YFT7)
  (S)-4-amino-5-oxopentanoate = 5-aminolevulinate [RHEA:14265]

Sub-pathway: coproporphyrinogen-III from 5-aminolevulinate
Step 1 of 4: porphobilinogen synthase (EC 4.2.1.24). Genes: hemB (HGA15_10540, A0A846YD71)
  2 5-aminolevulinate = porphobilinogen + 2 H2O + H(+) [RHEA:24064]
Step 4 of 4: uroporphyrinogen decarboxylase (EC 4.1.1.37). Genes: hemE (HGA15_27190, A0A846YPY1)
  uroporphyrinogen III + 4 H(+) = coproporphyrinogen III + 4 CO2 [RHEA:19865]
